# Mucin type O-glycan biosynthesis - Petromyzon marinus (sea lamprey)
KEGG pathway pmrn00512
Organism: Petromyzon marinus (sea lamprey) (Eukaryotes > Animals > other Vertebrates > Jawless fishes)
The steps and any description are KEGG's general ones. This genome's genes are matched to them by orthology.
Class: Metabolism > Glycan biosynthesis and metabolism

O-glycans are a class of glycans that modify serine or threonine residues of proteins. Biosynthesis of O-glycans starts from the transfer of N-acetylgalactosamine (GalNAc) to serine or threonine. The first GalNAc may be extended with sugars including galactose, N-acetylglucosamine, fucose, or sialic acid, but not mannose, glucose, or xylose. Depending on the sugars added, there are four common O-glycan core structures, cores 1 through 4, and an additional four, cores 5 though 8. Mucins are highly O-glycosylated glycoproteins ubiquitous in mucous secretions on cell surfaces and in body fluids. Mucin O-glycans can be branched, and many sugars or groups of sugars are antigenic. Important modifications of mucin O-glycans include O-acetylation of sialic acid and O-sulfation of galactose and N-acetylglucosamine.

O-glycan biosynthesis, mucin type core (module M00056, complete in this genome):
Step 1: [Protein]-L-serine + UDP-N-acetyl-D-galactosamine => Tn antigen. UDP-N-acetyl-D-galactosamine + [Protein]-L-serine <=> UDP + Tn antigen (R05907, EC 2.4.1.41). Catalysed by polypeptide N-acetylgalactosaminyltransferase: GALNT13 (116938659), GALNT3 (116938676), GALNT9 (116939312), 116939598, 116941085, GALNT4 (116941094), 116942950, GALNTL6 (116943611), GALNT7 (116943613), 116944346, GALNT11 (116945758), GALNT15 (116948096), 116948466, GALNT2 (116948486), 116948934, 116949498, 116956391, 116956392, 116956398, 116956399, 116956428, 116956429, 116958383.
Step 2: Tn antigen => Thomsen-Friedenreich antigen. UDP-D-galactose + Tn antigen <=> UDP + Thomsen-Friedenreich antigen (R05908, EC 2.4.1.122). Catalysed by glycoprotein-N-acetylgalactosamine 3-beta-galactosyltransferase: 116939992, 116941064, 116943885, 116953143; C1GALT1-specific chaperone 1: 116955724.
Step 3: Thomsen-Friedenreich antigen => (Gal)1 (GalNAc)1 (GlcNAc)1 (Ser/Thr)1. UDP-N-acetyl-D-glucosamine + Thomsen-Friedenreich antigen <=> UDP + G00025 (R05912, EC 2.4.1.102). Catalysed by beta-1,3-galactosyl-O-glycosyl-glycoprotein beta-1,6-N-acetylglucosaminyltransferase: 116938306, 116941023, 116941032, 116957641, 116957644, 116958536; N-acetylglucosaminyltransferase 3, mucin type: 116958534; beta-1,6-N-acetylglucosaminyltransferase 4: GCNT4 (116950734).
Step 4: From the product of step 1: Tn antigen => (GalNAc)1 (GlcNAc)1 (Ser/Thr)1. UDP-N-acetyl-D-glucosamine + Tn antigen <=> UDP + G00028 (R05909, EC 2.4.1.147). Catalysed by acetylgalactosaminyl-O-glycosyl-glycoprotein beta-1,3-N-acetylglucosaminyltransferase: 116936931.
Step 5: (GalNAc)1 (GlcNAc)1 (Ser/Thr)1 => (GalNAc)1 (GlcNAc)2 (Ser/Thr)1. UDP-N-acetyl-D-glucosamine + G00028 <=> UDP + G00029 (R05915, EC 2.4.1.148). Catalysed by N-acetylglucosaminyltransferase 3, mucin type: 116958534.
Step 6: From the product of step 1: Tn antigen => (GalNAc)1 (GlcNAc)1 (Ser/Thr)1. UDP-N-acetyl-D-glucosamine + Tn antigen <=> UDP + G00031 (R05910, EC 2.4.1.102). Catalysed by beta-1,3-galactosyl-O-glycosyl-glycoprotein beta-1,6-N-acetylglucosaminyltransferase: 116938306, 116941023, 116941032, 116957641, 116957644, 116958536.

Further reactions:
Thomsen-Friedenreich antigen => Sialyl T antigen. CMP-N-acetylneuraminate + Thomsen-Friedenreich antigen <=> CMP + Sialyl T antigen (R05913, EC 2.4.3.4). Catalysed by beta-galactoside alpha-2,3-sialyltransferase (sialyltransferase 4B): 116940480, ST3GAL2 (116944181).
Sialyl T antigen => (Gal)1 (GalNAc)1 (Neu5Ac)2 (Ser/Thr)1. CMP-N-acetylneuraminate + Sialyl T antigen <=> CMP + G00027 (R05914, EC 2.4.3.3, 2.4.3.7). Catalysed by N-acetylgalactosaminide alpha-2,6-sialyltransferase (sialyltransferase 7C): 116944835, 116944836; alpha-N-acetylgalactosaminide alpha-2,6-sialyltransferase (sialyltransferase 7B): 116951416, 116951585, 116951588, 116955130, 116956075.
Thomsen-Friedenreich antigen => (Gal)1 (GalNAc)1 (Neu5Ac)1 (Ser/Thr)1. CMP-N-acetylneuraminate + Thomsen-Friedenreich antigen <=> CMP + G10794 (R12704, EC 2.4.3.3). Catalysed by alpha-N-acetylgalactosaminide alpha-2,6-sialyltransferase (sialyltransferase 7B): 116951416, 116951585, 116951588, 116955130, 116956075.
Thomsen-Friedenreich antigen => (Gal)1 (GalNAc)1 (GlcNAc)1 (Ser/Thr)1. UDP-N-acetyl-D-glucosamine + Thomsen-Friedenreich antigen <=> UDP + G13153 (R12705). Catalysed by beta-1,3-N-acetylglucosaminyltransferase 3: 116943159, 116950398, 116950418, 116951898.

Modules complete in this genome:
O-glycan biosynthesis, mucin type core (M00056)
